Alanine, aspartate and glutamate metabolism - Flavobacterium ammonificans
KEGG pathway fao00250
Organism: Flavobacterium ammonificans (Prokaryotes > Bacteria > Bacteroidota > Flavobacterium)
The steps and any description are KEGG's general ones. This genome's genes are matched to them by orthology.
Class: Metabolism > Amino acid metabolism

Reactions:
- L-Glutamate <=> Ammonia + 2-Oxoglutarate. L-Glutamate + NADP+ + H2O <=> 2-Oxoglutarate + Ammonia + NADPH + H+ (R00248, EC 1.4.1.13, 1.4.1.4). Catalysed by glutamate dehydrogenase (NADP+): gdhA (SHINM13_07170); glutamate synthase (NADPH) large chain: SHINM13_12860; glutamate synthase (NADPH) small chain: gltD (SHINM13_12850).
- L-Glutamine + 2-Oxoglutarate => L-Glutamate. 2 L-Glutamate + NADP+ <=> L-Glutamine + 2-Oxoglutarate + NADPH + H+ (R00114, EC 1.4.1.13). Catalysed by glutamate synthase (NADPH) large chain: SHINM13_12860; glutamate synthase (NADPH) small chain: gltD.
- L-Glutamate => L-Glutamine. ATP + L-Glutamate + Ammonia <=> ADP + Orthophosphate + L-Glutamine (R00253, EC 6.3.1.2). Catalysed by glutamine synthetase: glnA (SHINM13_20380), glnII (SHINM13_20390).
- L-Glutamine => Ammonia + L-Glutamate. L-Glutamine + H2O <=> L-Glutamate + Ammonia (R00256, EC 6.3.5.5). Catalysed by carbamoyl-phosphate synthase large subunit: carB (SHINM13_12030); carbamoyl-phosphate synthase small subunit: carA (SHINM13_10330).
- L-Glutamine => Carbamoyl phosphate. 2 ATP + L-Glutamine + HCO3- + H2O <=> 2 ADP + Orthophosphate + L-Glutamate + Carbamoyl phosphate (R00575, EC 6.3.5.5). Catalysed by carbamoyl-phosphate synthase large subunit: carB; carbamoyl-phosphate synthase small subunit: carA.
- 2-Oxoglutaramate => 2-Oxoglutarate. 2-Oxoglutaramate + H2O <=> 2-Oxoglutarate + Ammonia (R00269, EC 3.5.1.3). Catalysed by omega-amidase: SHINM13_03820.
- L-Glutamine => D-Glucosamine 6-phosphate. L-Glutamine + D-Fructose 6-phosphate <=> L-Glutamate + D-Glucosamine 6-phosphate (R00768, EC 2.6.1.16). Catalysed by glutamine---fructose-6-phosphate transaminase (isomerizing): glmS (SHINM13_07270).
- L-Glutamine => 5-Phosphoribosylamine. 5-Phosphoribosylamine + Diphosphate + L-Glutamate <=> L-Glutamine + 5-Phospho-alpha-D-ribose 1-diphosphate + H2O (R01072, EC 2.4.2.14). Catalysed by amidophosphoribosyltransferase: purF (SHINM13_04110).
- (S)-1-Pyrroline-5-carboxylate <=> L-Glutamate. (S)-1-Pyrroline-5-carboxylate + NAD+ + 2 H2O <=> L-Glutamate + NADH + H+ (R00707, EC 1.2.1.88). Catalysed by 1-pyrroline-5-carboxylate dehydrogenase: pruA (SHINM13_01650).
- (S)-1-Pyrroline-5-carboxylate <=> L-Glutamate. (S)-1-Pyrroline-5-carboxylate + NADP+ + 2 H2O <=> L-Glutamate + NADPH + H+ (R00708, EC 1.2.1.88). Catalysed by 1-pyrroline-5-carboxylate dehydrogenase: pruA.
- Pyruvate => L-Alanine. L-Alanine + NAD+ + H2O <=> Pyruvate + Ammonia + NADH + H+ (R00396, EC 1.4.1.1). Catalysed by alanine dehydrogenase: SHINM13_00160, ald (SHINM13_16580).
- 2-Oxosuccinamate => Oxaloacetate. 2-Oxosuccinamate + H2O <=> Oxaloacetate + Ammonia (R00348, EC 3.5.1.3). Catalysed by omega-amidase: SHINM13_03820.
- L-Aspartate <=> Oxaloacetate. L-Aspartate + 2-Oxoglutarate <=> Oxaloacetate + L-Glutamate (R00355, EC 2.6.1.1). Catalysed by aspartate aminotransferase: aspC1 (SHINM13_01680), aspC2 (SHINM13_20510).
- L-Asparagine => L-Aspartate. L-Asparagine + H2O <=> L-Aspartate + Ammonia (R00485, EC 3.5.1.1). Catalysed by L-asparaginase: ansA (SHINM13_07920).
- L-Aspartate <=> L-Asparagine. ATP + L-Aspartate + L-Glutamine + H2O <=> AMP + Diphosphate + L-Asparagine + L-Glutamate (R00578, EC 6.3.5.4). Catalysed by asparagine synthase (glutamine-hydrolysing): SHINM13_20590.
- L-Aspartate => N6-(1,2-Dicarboxyethyl)-AMP. GTP + IMP + L-Aspartate <=> GDP + Orthophosphate + N6-(1,2-Dicarboxyethyl)-AMP (R01135, EC 6.3.4.4). Catalysed by adenylosuccinate synthase: purA (SHINM13_20700).
- N6-(1,2-Dicarboxyethyl)-AMP => Fumarate. N6-(1,2-Dicarboxyethyl)-AMP <=> Fumarate + AMP (R01083, EC 4.3.2.2). Catalysed by adenylosuccinate lyase: purB (SHINM13_12810).
- L-Aspartate => N-Carbamoyl-L-aspartate. Carbamoyl phosphate + L-Aspartate <=> Orthophosphate + N-Carbamoyl-L-aspartate (R01397, EC 2.1.3.2). Catalysed by aspartate carbamoyltransferase catalytic subunit: pyrB (SHINM13_17620).
- L-Aspartate => N-(L-Arginino)succinate. ATP + L-Citrulline + L-Aspartate <=> AMP + Diphosphate + N-(L-Arginino)succinate (R01954, EC 6.3.4.5). Catalysed by argininosuccinate synthase: SHINM13_15920.
- N-(L-Arginino)succinate => Fumarate. N-(L-Arginino)succinate <=> Fumarate + L-Arginine (R01086, EC 4.3.2.1). Catalysed by argininosuccinate lyase: argH (SHINM13_15860).
